Organism: Thermoleptolyngbya sichuanensis A183. Proteins placed by automatic annotation (unreviewed entries).

Member: glycerol-3-phosphate dehydrogenase [NAD(P)(+)] (EC 1.1.1.94); glycerol-3-phosphate dehydrogenase (NAD(+)) (EC 1.1.1.8). Genes: gpsA (HPC62_21100, A0A6M8BAJ9)
  sn-glycerol 3-phosphate + NAD(+) = dihydroxyacetone phosphate + NADH + H(+) [RHEA:11092]
  sn-glycerol 3-phosphate + NADP(+) = dihydroxyacetone phosphate + NADPH + H(+) [RHEA:11096]

Pathway: glycerophospholipid metabolism (membrane lipid metabolism) in Thermoleptolyngbya sichuanensis A183.
